# Arginine and proline metabolism - Malus domestica (apple)
KEGG pathway mdm00330
Organism: Malus domestica (apple) (Eukaryotes > Plants > Eudicots > Rose family)
Projected from a reference pathway through KEGG orthologs, so not all of it need apply to this organism.
Class: Metabolism > Amino acid metabolism

Polyamine biosynthesis, arginine => ornithine => putrescine (module M00134, complete in this genome)
(1) L-Arginine => L-Ornithine. L-Arginine + H2O <=> L-Ornithine + Urea (R00551, EC 3.5.3.1). Catalysed by arginase: 103436082.
(2) L-Ornithine => Putrescine. L-Ornithine <=> Putrescine + CO2 (R00670, EC 4.1.1.17). Catalysed by ornithine decarboxylase: 103448897.

Polyamine biosynthesis, arginine => agmatine => putrescine => spermidine (module M00133, partly present)
(1) L-Arginine => Agmatine. Reaction R00566. No gene is listed for this step.
(2) Agmatine => Putrescine. Reaction R01157. No gene is listed for this step.
(3) New starting compound: S-Adenosyl-L-methionine => S-Adenosylmethioninamine. S-Adenosyl-L-methionine + H+ <=> S-Adenosylmethioninamine + CO2 (R00178, EC 4.1.1.50). Catalysed by S-adenosylmethionine decarboxylase: 103402794, 103403819, 103425910, SAMDC (103451713), 103453041, 108171783.
(4) S-Adenosylmethioninamine + Putrescine => Spermidine. S-Adenosylmethioninamine + Putrescine <=> 5'-Methylthioadenosine + Spermidine (R01920, EC 2.5.1.16). Catalysed by spermidine synthase: 103403001, 103406584, 103417915, 103420793, 103420795, 103438138, 103451952, 103455238, 108171487.

Further reactions
* N4-Acetylaminobutanal => 4-Acetamidobutanoate. N4-Acetylaminobutanal + NAD+ + H2O <=> 4-Acetamidobutanoate + NADH + H+ (R05050, EC 1.2.1.3). Catalysed by aldehyde dehydrogenase (NAD+): 103400942, 103401089, 103401714, 103428851, 103431162, 103431350, 103437735, 103449962, 103451955, 139190320; aldehyde dehydrogenase family 7 member A1: MF-60 (103400922), 103406954.
* L-Ornithine <=> L-Glutamate 5-semialdehyde. L-Ornithine + 2-Oxoglutarate <=> L-Glutamate 5-semialdehyde + L-Glutamate (R00667, EC 2.6.1.13). Catalysed by ornithine--oxo-acid transaminase: 103408898, 103419767.
* 4-Guanidinobutanamide => 4-Guanidinobutanoate. 4-Guanidinobutanamide + H2O <=> 4-Guanidinobutanoate + Ammonia (R03180, EC 3.5.1.4). Catalysed by amidase: 103408917, 103409899, 103433962, 103436239, 114827629.
* 4-Aminobutyraldehyde => 4-Aminobutanoate. 4-Aminobutyraldehyde + NADP+ + H2O <=> 4-Aminobutanoate + NADPH + H+ (R01986, EC 1.2.1.3). Catalysed by aldehyde dehydrogenase (NAD+): 103400942, 103401089, 103401714, 103428851, 103431162, 103431350, 103437735, 103449962, 103451955, 139190320; aldehyde dehydrogenase family 7 member A1: MF-60, 103406954.
* 4-Aminobutyraldehyde => 4-Aminobutanoate. 4-Aminobutyraldehyde + NAD+ + H2O <=> 4-Aminobutanoate + NADH + H+ (R02549, EC 1.2.1.3). Catalysed by aldehyde dehydrogenase (NAD+): 103400942, 103401089, 103401714, 103428851, 103431162, 103431350, 103437735, 103449962, 103451955, 139190320; aldehyde dehydrogenase family 7 member A1: MF-60, 103406954.
* Spermidine => 4-Aminobutyraldehyde. Spermidine + Oxygen + H2O <=> 1,3-Diaminopropane + 4-Aminobutyraldehyde + Hydrogen peroxide (R01914, EC 1.5.3.14). Catalysed by polyamine oxidase: PAO (103412969), 103438425.
* Spermine => Spermidine. Spermine + Oxygen + H2O <=> Spermidine + 3-Aminopropanal + Hydrogen peroxide (R09076, EC 1.5.3.16). Catalysed by polyamine oxidase: PAO, 103438425.
* L-erythro-4-Hydroxyglutamate => (4R)-4-Hydroxy-2-oxoglutarate. L-erythro-4-Hydroxyglutamate + 2-Oxoglutarate <=> (4R)-4-Hydroxy-2-oxoglutarate + L-Glutamate (R05052, EC 2.6.1.1). Catalysed by aspartate aminotransferase, chloroplastic: 103440751; aspartate aminotransferase, cytoplasmic: 103410741, 103415469, 103441178; aspartate aminotransferase, mitochondrial: 103405859.
* Peptide => L-Proline. Peptide + H2O <=> L-Proline + Peptide (R00135, EC 3.4.11.5). Catalysed by proline iminopeptidase: 103445172.

Modules complete in this genome
* Polyamine biosynthesis, arginine => ornithine => putrescine (M00134)
* Proline metabolism (M00972)
